MapMan bin: Vesicle trafficking > retrograde trafficking > Coat protein I (COPI) coatomer machinery > coat protein complex > cargo adaptor F-subcomplex > subunit zeta
Species: Solanum tuberosum
Database: MapMan bin assignment (Mercator4 v7, UniTato)
Identifier: 22.2.1.1.4.4
Parent bin: Vesicle trafficking > retrograde trafficking > Coat protein I (COPI) coatomer machinery > coat protein complex > cargo adaptor F-subcomplex

Genes assigned to this bin (3):
- Soltu.DM.03G036590
- Soltu.DM.02G014190
- Soltu.DM.12G009580
